Pathway: Lipoic acid metabolism - Crassaminicella profunda
KEGG pathway cprf00785
Organism: Crassaminicella profunda (Prokaryotes > Bacteria > Clostridia > Crassaminicella)
Projected from a reference pathway through KEGG orthologs, so not all of it need apply to this organism.
Class: Metabolism > Metabolism of cofactors and vitamins

Lipoic acid biosynthesis, plants and bacteria, octanoyl-ACP => dihydrolipoyl-E2/H (module M00881, complete in this genome):
1. Octanoyl-[acp] => [Lipoyl-carrier protein E2]-N6-octanoyl-L-lysine. Octanoyl-[acp] + Lipoyl-carrier protein E2 <=> [Lipoyl-carrier protein E2]-N6-octanoyl-L-lysine + Acyl-carrier protein (R12427, EC 2.3.1.181). Catalysed by lipoyl(octanoyl) transferase: lipB (K7H06_11045).
2. [Lipoyl-carrier protein E2]-N6-octanoyl-L-lysine => Enzyme N6-(dihydrolipoyl)lysine. [Lipoyl-carrier protein E2]-N6-octanoyl-L-lysine + [Fe-S] cluster scaffold protein carrying a [4Fe-4S]2+ cluster + 2 S-Adenosyl-L-methionine + 2 Reduced [2Fe-2S] ferredoxin + 8 H+ <=> Enzyme N6-(dihydrolipoyl)lysine + [Fe-S] cluster scaffold protein + 2 Hydrogen sulfide + 4 Fe2+ + 2 L-Methionine + 2 5'-Deoxyadenosine + 2 Oxidized [2Fe-2S] ferredoxin (R12423, EC 2.8.1.8). Catalysed by lipoyl synthase: lipA (K7H06_11040).
3. From the substrate of step 1: Octanoyl-[acp] => [Glycine cleavage system H]-N6-octanoyl-L-lysine. Octanoyl-[acp] + Glycine cleavage system H <=> [Glycine cleavage system H]-N6-octanoyl-L-lysine + Acyl-carrier protein (R12428, EC 2.3.1.181). Catalysed by lipoyl(octanoyl) transferase: lipB.
4. [Glycine cleavage system H]-N6-octanoyl-L-lysine => Dihydrolipoylprotein. [Glycine cleavage system H]-N6-octanoyl-L-lysine + [Fe-S] cluster scaffold protein carrying a [4Fe-4S]2+ cluster + 2 S-Adenosyl-L-methionine + 2 Reduced [2Fe-2S] ferredoxin + 8 H+ <=> Dihydrolipoylprotein + [Fe-S] cluster scaffold protein + 2 Hydrogen sulfide + 4 Fe2+ + 2 L-Methionine + 2 5'-Deoxyadenosine + 2 Oxidized [2Fe-2S] ferredoxin (R12424, EC 2.8.1.8). Catalysed by lipoyl synthase: lipA.

Glycine cleavage system (module M00621, partly present):
1. Glycine + Lipoylprotein <=> [Protein]-S8-aminomethyldihydrolipoyllysine + CO2 (R03425, EC 1.4.4.2). Catalysed by glycine cleavage system P protein (glycine dehydrogenase) subunit 1: gcvPA (K7H06_10685), gcvPA (K7H06_11060); glycine cleavage system P protein (glycine dehydrogenase) subunit 2: gcvPB (K7H06_10680), gcvPB (K7H06_11055).
2. [Protein]-S8-aminomethyldihydrolipoyllysine + Tetrahydrofolate <=> Dihydrolipoylprotein + 5,10-Methylenetetrahydrofolate + Ammonia (R04125, EC 2.1.2.10). Catalysed by glycine cleavage system T protein (aminomethyltransferase): gcvT (K7H06_11070).
3. Dihydrolipoylprotein <=> Lipoylprotein. Reaction R03815. No gene is listed for this step.
4. From the substrate of step 2: Glycine + Tetrahydrofolate => Ammonia + 5,10-Methylenetetrahydrofolate. Glycine + Tetrahydrofolate + NAD+ <=> 5,10-Methylenetetrahydrofolate + Ammonia + CO2 + NADH + H+ (R01221, EC 1.4.1.27). Catalysed by glycine cleavage system P protein (glycine dehydrogenase) subunit 1: gcvPA; glycine cleavage system P protein (glycine dehydrogenase) subunit 2: gcvPB; glycine cleavage system T protein (aminomethyltransferase): gcvT; glycine cleavage system H protein: gcvH (K7H06_11065).

Modules complete in this genome:
* Pyruvate oxidation, pyruvate => acetyl-CoA (M00307)
* Lipoic acid biosynthesis, plants and bacteria, octanoyl-ACP => dihydrolipoyl-E2/H (M00881)
